Dioxin degradation - Variovorax paradoxus B4
KEGG pathway vpd00621
Organism: Variovorax paradoxus B4 (Prokaryotes > Bacteria > Betaproteobacteria > Variovorax)
Projected from a reference pathway through KEGG orthologs, so not all of it need apply to this organism.
Class: Metabolism > Xenobiotics biodegradation and metabolism

Dioxins and dioxin-like compounds, including PCDDs, PCDFs and PCBs, are persistent organic pollutants (POPs) that are resistant to environmental degradation. However, POPs can be degraded by certain microorganisms with acquisition of a novel set of enzymes, such as biphenyl degradation by Paraburkholderia xenovorans LB400 involving four novel enzymes encoded in operon-like structures. DDT, another POP, and carbazol are also known to be degraded in similar pathways.

Reactions
2-Hydroxy-2,4-pentadienoate => 4-Hydroxy-2-oxopentanoate. 2-Hydroxy-2,4-pentadienoate + H2O <=> 4-Hydroxy-2-oxopentanoate (R02601, EC 4.2.1.80). Catalysed by 2-keto-4-pentenoate hydratase: VAPA_1c22820.
4-Hydroxy-2-oxopentanoate => Pyruvate + Acetaldehyde. Acetaldehyde + Pyruvate <=> 4-Hydroxy-2-oxopentanoate (R00750, EC 4.1.3.39). Catalysed by 4-hydroxy 2-oxovalerate aldolase: VAPA_1c22860.
Acetaldehyde => Acetyl-CoA. Acetaldehyde + CoA + NAD+ <=> Acetyl-CoA + NADH + H+ (R00228, EC 1.2.1.10). Catalysed by acetaldehyde dehydrogenase: VAPA_1c22850.
2-Hydroxymuconate <=> gamma-Oxalocrotonate (R03966, EC 5.3.2.6). Catalysed by 4-oxalocrotonate tautomerase: VAPA_1c06840, VAPA_1c22840, VAPA_1c45310.
gamma-Oxalocrotonate => 2-Hydroxy-2,4-pentadienoate. gamma-Oxalocrotonate <=> 2-Hydroxy-2,4-pentadienoate + CO2 (R02602, EC 4.1.1.77). Catalysed by 2-oxo-3-hexenedioate decarboxylase: VAPA_1c22830.
